MapMan bin: Protein translocation > nucleus > nucleocytoplasmic transport > cargo receptor activities > export karyopherin (XPO2)
Species: Oryza sativa Kitaake
Database: MapMan bin assignment (PLAZA 5.0)
Identifier: 23.5.1.2.10
Parent bin: Protein translocation > nucleus > nucleocytoplasmic transport > cargo receptor activities

Genes assigned to this bin (1):
- OsKitaake01g095600
